Gut microbiome atlas model msp_0433: Galactose metabolism
Organism: unclassified Lachnospiraceae (metagenomic species pangenome msp_0433)
21 reactions.
The model file names no subsystems; reactions are grouped by the subsystem or pathway that their identifiers have in BiGG, VMH, KEGG or MetaCyc, so a group may be only a fragment of its pathway.

1. UDPglucose 4-epimerase (rxn00214), EC 5.1.3.2
   UDP-glucose ⇌ UDP-galactose  (cytosol)

2. UDP-D-galactopyranose furanomutase (rxn00358), EC 5.4.99.9
   UDP-galactose ⇌ UDP-D-galacto-1,4-furanose  (cytosol)

3. UDPglucose:alpha-D-galactose-1-phosphate uridylyltransferase (rxn00701), EC 2.7.7.12
   UDP-glucose + D-Galactose 1-phosphate ⇌ UDP-galactose + Glucose-1-phosphate  (cytosol)

4. Galactosylglycerol galactohydrolase (rxn00819), EC 3.2.1.22
   H2O + Galactosylglycerol → Glycerol + Galactose  (cytosol)

5. ATP:D-galactose 1-phosphotransferase (rxn00808), EC 2.7.1.6
   ATP + Galactose → ADP + D-Galactose 1-phosphate  (cytosol)

6. 1-alpha-D-Galactosyl-myo-inositol galactohydrolase (rxn00890), EC 3.2.1.22
   H2O + Galactinol → Galactose + L-Inositol  (cytosol)

7. Epimelibiose galactohydrolase (rxn00977), EC 3.2.1.22
   H2O + Epimelibiose → Galactose + D-Mannose  (cytosol)

8. Melibiitol galactohydrolase (rxn02093), EC 3.2.1.22
   H2O + Melibiitol → Galactose + Sorbitol  (cytosol)

9. D-Galactose 6-phosphate ketol-isomerase (rxn02318), EC 5.3.1.26
   6-Phospho-D-galactose ⇌ D-Tagatose 6-phosphate  (cytosol)

10. ATP:D-tagatose-6-phosphate 1-phosphotransferase (rxn02314), EC 2.7.1.11, 2.7.1.144, 2.7.1.145, 2.7.1.56
   ATP + D-Tagatose 6-phosphate → ADP + D-Tagatose 1,6-biphosphate  (cytosol)

11. ITP:D-Tagatose 6-phosphate 1-phosphotransferase (rxn02317), EC 2.7.1.11
   ITP + D-Tagatose 6-phosphate ⇌ IDP + D-Tagatose 1,6-biphosphate  (cytosol)

12. CTP:D-Tagatose 6-phosphate 1-phosphotransferase (rxn02315), EC 2.7.1.11
   CTP + D-Tagatose 6-phosphate → CDP + D-Tagatose 1,6-biphosphate  (cytosol)

13. UTP:D-Tagatose 6-phosphate 1-phosphotransferase (rxn02316), EC 2.7.1.11
   UTP + D-Tagatose 6-phosphate → UDP + D-Tagatose 1,6-biphosphate  (cytosol)

14. a-galactosidase (stachyose) (rxn02596), EC 3.2.1.22
   H2O + Stachyose → Galactose + Melitose  (cytosol)

15. Raffinose galactohydrolase (rxn00818), EC 3.2.1.22
   H2O + Melitose → Sucrose + Galactose  (cytosol)

16. alpha-D-Glucoside glucohydrolase (rxn00575), EC 3.2.1.20, 3.2.1.26, 3.2.1.48
   H2O + Sucrose → D-Glucose + D-Fructose  (cytosol)

17. Raffinose fructohydrolase (rxn01737), EC 3.2.1.26
   H2O + Melitose → D-Fructose + Melibiose  (cytosol)

18. alpha-D-Glucoside glucohydrolase (rxn00817), EC 3.2.1.20, 3.2.1.22
   H2O + Melibiose → D-Glucose + Galactose  (cytosol)

19. Stachyose fructohydrolase (rxn02597), EC 3.2.1.26
   H2O + Stachyose → D-Fructose + Manninotriose  (cytosol)

20. rxn03838, EC 3.2.1.22
   H2O + Manninotriose → Galactose + Melibiose  (cytosol)

21. Protein-N(pai)-phosphohistidine:sugar N(pai)-phosphotransferase (rxn06934), EC 2.7.1.69
   H+ + Dulcose + Protein N-pros-phosphohistidine → Galactitol 1-phosphate + Protein histidine  (cytosol)